Organism: Mucisphaera calidilacus Pan265, genome GCF_007748075.1 (Planctomycetota); 10 of 21 orthologous groups of one pathway present.

- TufA, Translation elongation factor EF-Tu, a GTPase (COG0050): Pan265_RS00750 (WP_145444366.1, 401 aa)
- Pth, Peptidyl-tRNA hydrolase (COG0193; EC 3.1.1.29): Pan265_RS03435 (WP_145444994.1, 184 aa)
  an N-acyl-L-alpha-aminoacyl-tRNA + H2O = an N-acyl-L-amino acid + a tRNA + H(+)
- PrfA, Protein chain release factor RF1 (COG0216): Pan265_RS06285 (WP_145445561.1, 360 aa), Pan265_RS13990 (WP_236254476.1, 182 aa)
- Efp, Translation elongation factor P (EF-P)/translation initiation factor 5A (eIF-5A) (COG0231): Pan265_RS00350 (WP_236254505.1, 186 aa)
- Tsf, Translation elongation factor EF-Ts (COG0264): Pan265_RS00365 (WP_145444278.1, 268 aa)
- InfC, Translation initiation factor IF-3 (COG0290): Pan265_RS02495 (WP_261341860.1, 222 aa)
- InfA, Translation initiation factor IF-1 (COG0361): Pan265_RS08010 (WP_145445958.1, 71 aa)
- FusA, Translation elongation factor EF-G, a GTPase (COG0480): Pan265_RS03030 (WP_145444925.1, 692 aa), Pan265_RS04880 (WP_145445266.1, 713 aa)
- InfB, Translation initiation factor IF-2, a GTPase (COG0532): Pan265_RS05320 (WP_236254722.1, 981 aa)
- PrfB, Protein chain release factor PrfB (COG1186): Pan265_RS10295 (WP_145446369.1, 369 aa)
Not found in this genome: SUI1 (COG0023), SUI2 (COG1093), GCD2 (COG1184), eRF1 (COG1503), GCD7 (COG1601), TIF6 (COG1976), EFB1 (COG2092), SelB (COG3276), PrfC (COG4108), TEF1 (COG5256), GCD11 (COG5257)

Pathway or system: Translation factors.
